Glycolysis / Gluconeogenesis - Streptococcus equi subsp. zooepidemicus H70
KEGG pathway seq00010
Organism: Streptococcus equi subsp. zooepidemicus H70 (Prokaryotes > Bacteria > Bacilli > Streptococcus)
Derived from the reference map by orthology, which does not show that the pathway is active here.
Class: Metabolism > Carbohydrate metabolism

Glycolysis is the process of converting glucose into pyruvate and generating small amounts of ATP (energy) and NADH (reducing power). It is a central pathway that produces important precursor metabolites: six-carbon compounds of glucose-6P and fructose-6P and three-carbon compounds of glycerone-P, glyceraldehyde-3P, glycerate-3P, phosphoenolpyruvate, and pyruvate. Acetyl-CoA, another important precursor metabolite, is produced by oxidative decarboxylation of pyruvate. When the enzyme genes of this pathway are examined in completely sequenced genomes, the reaction steps of three-carbon compounds from glycerone-P to pyruvate form a conserved core module, which is found in almost all organisms and which sometimes contains operon structures in bacterial genomes. Gluconeogenesis is a synthesis pathway of glucose from noncarbohydrate precursors. It is essentially a reversal of glycolysis with minor variations of alternative paths.

## Glycolysis (Embden-Meyerhof pathway), glucose => pyruvate (module M00001, complete in this genome)
1. alpha-D-Glucose => alpha-D-Glucose 6-phosphate. ATP + alpha-D-Glucose <=> ADP + alpha-D-Glucose 6-phosphate (R01786, EC 2.7.1.2). Catalysed by glucokinase: SZO_14040.
2. alpha-D-Glucose 6-phosphate <=> D-Fructose 6-phosphate (R13199, EC 5.3.1.9). Catalysed by glucose-6-phosphate isomerase: SZO_01740.
3. D-Fructose 6-phosphate => D-Fructose 1,6-bisphosphate. ATP + D-Fructose 6-phosphate <=> ADP + D-Fructose 1,6-bisphosphate (R00756, EC 2.7.1.11). Catalysed by 6-phosphofructokinase 1: SZO_10830.
4. D-Fructose 1,6-bisphosphate <=> Glycerone phosphate + D-Glyceraldehyde 3-phosphate (R01068, EC 4.1.2.13). Catalysed by fructose-bisphosphate aldolase, class II: SZO_02550.
5. Glycerone phosphate <=> D-Glyceraldehyde 3-phosphate. D-Glyceraldehyde 3-phosphate <=> Glycerone phosphate (R01015, EC 5.3.1.1). Catalysed by triosephosphate isomerase (TIM): SZO_06470.
6. D-Glyceraldehyde 3-phosphate <=> 3-Phospho-D-glyceroyl phosphate. D-Glyceraldehyde 3-phosphate + Orthophosphate + NAD+ <=> 3-Phospho-D-glyceroyl phosphate + NADH + H+ (R01061, EC 1.2.1.12). Catalysed by glyceraldehyde 3-phosphate dehydrogenase (phosphorylating): SZO_16880.
7. 3-Phospho-D-glyceroyl phosphate <=> 3-Phospho-D-glycerate. ATP + 3-Phospho-D-glycerate <=> ADP + 3-Phospho-D-glyceroyl phosphate (R01512, EC 2.7.2.3). Catalysed by phosphoglycerate kinase: SZO_16860.
8. 3-Phospho-D-glycerate <=> 2-Phospho-D-glycerate. 2-Phospho-D-glycerate <=> 3-Phospho-D-glycerate (R01518, EC 5.4.2.11). Catalysed by 2,3-bisphosphoglycerate-dependent phosphoglycerate mutase: SZO_13630, SZO_18120.
9. 2-Phospho-D-glycerate <=> Phosphoenolpyruvate. 2-Phospho-D-glycerate <=> Phosphoenolpyruvate + H2O (R00658, EC 4.2.1.11). Catalysed by enolase 1/2/3: SZO_11840.
10. Phosphoenolpyruvate => Pyruvate. ATP + Pyruvate <=> ADP + Phosphoenolpyruvate (R00200, EC 2.7.1.40). Catalysed by pyruvate kinase: SZO_10820.

## Pyruvate oxidation, pyruvate => acetyl-CoA (module M00307, complete in this genome)
1. Pyruvate + Thiamin diphosphate => 2-(alpha-Hydroxyethyl)thiamine diphosphate. Pyruvate + Thiamin diphosphate <=> 2-(alpha-Hydroxyethyl)thiamine diphosphate + CO2 (R00014, EC 1.2.4.1). Catalysed by pyruvate dehydrogenase E1 component subunit alpha: SZO_07390; pyruvate dehydrogenase E1 component subunit beta: SZO_07400.
2. 2-(alpha-Hydroxyethyl)thiamine diphosphate + Enzyme N6-(lipoyl)lysine <=> [Dihydrolipoyllysine-residue acetyltransferase] S-acetyldihydrolipoyllysine + Thiamin diphosphate (R03270, EC 1.2.4.1). Catalysed by pyruvate dehydrogenase E1 component subunit alpha: SZO_07390; pyruvate dehydrogenase E1 component subunit beta: SZO_07400.
3. [Dihydrolipoyllysine-residue acetyltransferase] S-acetyldihydrolipoyllysine <=> Acetyl-CoA + Enzyme N6-(dihydrolipoyl)lysine. Acetyl-CoA + Enzyme N6-(dihydrolipoyl)lysine <=> CoA + [Dihydrolipoyllysine-residue acetyltransferase] S-acetyldihydrolipoyllysine (R02569, EC 2.3.1.12). Catalysed by pyruvate dehydrogenase E2 component (dihydrolipoyllysine-residue acetyltransferase): SZO_07410.
* Alternative to steps 1-3: Pyruvate => Acetyl-CoA. Pyruvate + CoA + NAD+ <=> Acetyl-CoA + CO2 + NADH + H+ (R00209, EC 1.2.1.104). Catalysed by pyruvate dehydrogenase E1 component subunit alpha: SZO_07390; pyruvate dehydrogenase E1 component subunit beta: SZO_07400; dihydrolipoyl dehydrogenase: SZO_07420; pyruvate dehydrogenase E2 component (dihydrolipoyllysine-residue acetyltransferase): SZO_07410.
4. Enzyme N6-(dihydrolipoyl)lysine <=> Enzyme N6-(lipoyl)lysine. Enzyme N6-(dihydrolipoyl)lysine + NAD+ <=> Enzyme N6-(lipoyl)lysine + NADH + H+ (R07618, EC 1.8.1.4). Catalysed by dihydrolipoyl dehydrogenase: SZO_07420.

## Further reactions
* alpha-D-Glucose <=> beta-D-Glucose (R01602, EC 5.1.3.3). Catalysed by aldose 1-epimerase: SZO_02340.
* beta-D-Glucose => beta-D-Glucose 6-phosphate. ATP + beta-D-Glucose <=> ADP + beta-D-Glucose 6-phosphate (R01600, EC 2.7.1.2). Catalysed by glucokinase: SZO_14040.
* alpha-D-Glucose 6-phosphate <=> beta-D-Glucose 6-phosphate (R02739, EC 5.3.1.9). Catalysed by glucose-6-phosphate isomerase: SZO_01740.
* alpha-D-Glucose 6-phosphate <=> beta-D-Fructose 6-phosphate (R02740, EC 5.3.1.9). Catalysed by glucose-6-phosphate isomerase: SZO_01740.
* D-Glyceraldehyde 3-phosphate => 3-Phospho-D-glycerate. D-Glyceraldehyde 3-phosphate + NADP+ + H2O <=> 3-Phospho-D-glycerate + NADPH + H+ (R01058, EC 1.2.1.9). Catalysed by glyceraldehyde-3-phosphate dehydrogenase (NADP+): SZO_11900.
* (S)-Lactate <=> Pyruvate. (S)-Lactate + NAD+ <=> Pyruvate + NADH + H+ (R00703, EC 1.1.1.27). Catalysed by L-lactate dehydrogenase: SZO_09420.
* Ethanol <=> Acetaldehyde. Ethanol + NAD+ <=> Acetaldehyde + NADH + H+ (R00754, EC 1.1.1.1). Catalysed by acetaldehyde dehydrogenase / alcohol dehydrogenase: SZO_00440; alcohol dehydrogenase, propanol-preferring: SZO_00460.
* D-Glucose 1-phosphate <=> alpha-D-Glucose 6-phosphate (R00959, EC 5.4.2.2). Catalysed by phosphoglucomutase: SZO_10200, SZO_13820.
* D-Glucose => alpha-D-Glucose 6-phosphate. Protein N(pi)-phospho-L-histidine + D-Glucose <=> Protein histidine + alpha-D-Glucose 6-phosphate (R02738, EC 2.7.1.199). Catalysed by sugar PTS system EIIA component: SZO_17140; glucose PTS system EIICB or EIICBA component: SZO_17150.
* Salicin => Salicin 6-phosphate. Protein N(pi)-phospho-L-histidine + Salicin <=> Protein histidine + Salicin 6-phosphate (R04394, EC 2.7.1.-). Catalysed by sugar PTS system EIIA component: SZO_17140.
* Salicin 6-phosphate => beta-D-Glucose 6-phosphate. Salicin 6-phosphate + H2O <=> Salicyl alcohol + beta-D-Glucose 6-phosphate (R05134, EC 3.2.1.86). Catalysed by 6-phospho-beta-glucosidase: SZO_05970, SZO_06840, SZO_04500.
* Arbutin => Arbutin 6-phosphate. Protein N(pi)-phospho-L-histidine + Arbutin <=> Protein histidine + Arbutin 6-phosphate (R05132, EC 2.7.1.-). Catalysed by sugar PTS system EIIA component: SZO_17140.
* Arbutin 6-phosphate => beta-D-Glucose 6-phosphate. Arbutin 6-phosphate + H2O <=> Hydroquinone + beta-D-Glucose 6-phosphate (R05133, EC 3.2.1.86). Catalysed by 6-phospho-beta-glucosidase: SZO_05970, SZO_06840, SZO_04500.

## Compounds on the reference map, across all species
Pyruvate; Acetyl-CoA; D-Glucose; Acetate; Oxaloacetate; Thiamin diphosphate; Phosphoenolpyruvate; Acetaldehyde; D-Fructose 6-phosphate; D-Glucose 1-phosphate; Glycerone phosphate; D-Glyceraldehyde 3-phosphate; (S)-Lactate; 3-Phospho-D-glycerate; beta-D-Glucose; 3-Phospho-D-glyceroyl phosphate; alpha-D-Glucose; D-Fructose 1,6-bisphosphate; Ethanol; 2-Phospho-D-glycerate; alpha-D-Glucose 6-phosphate; 2,3-Bisphospho-D-glycerate; beta-D-Glucose 6-phosphate; Salicin; 2-(alpha-Hydroxyethyl)thiamine diphosphate; Arbutin; Arbutin 6-phosphate; Salicin 6-phosphate; Enzyme N6-(lipoyl)lysine; Enzyme N6-(dihydrolipoyl)lysine; [Dihydrolipoyllysine-residue acetyltransferase] S-acetyldihydrolipoyllysine

## Modules complete in this genome
* Glycolysis, core module involving three-carbon compounds (M00002)
* Glycolysis (Embden-Meyerhof pathway), glucose => pyruvate (M00001)
* Pyruvate oxidation, pyruvate => acetyl-CoA (M00307)

## Related pathways
* Citrate cycle (TCA cycle); Pentose phosphate pathway; Starch and sucrose metabolism; Pyruvate metabolism; Propanoate metabolism; Carbon fixation by Calvin cycle
